AMP biosynthesis via salvage pathway in Haloferax marinisediminis

Class: Purine metabolism. Proteins placed by automatic annotation (unreviewed entries).

Sub-pathway: AMP from ADP
Step 1 of 1: adenylate kinase (EC 2.7.4.3). Genes: adk (GJR98_07240, A0A6G1Z2H9)
  AMP + ATP = 2 ADP [RHEA:12973]
